Protein ubiquitination in Dryoscopus gambensis

Class: Protein modification. Proteins placed by automatic annotation (unreviewed entries).

Member: small monomeric GTPase (EC 3.6.5.2). Genes: Rab40c (DRYGAM_R07054, A0A851EK60)
  GTP + H2O = GDP + phosphate + H(+) [RHEA:19669]
Other members. Genes: Syvn1_0 (DRYGAM_R13544, A0A851DPL3), Asb14 (DRYGAM_R02131, A0A851DQ20), Fbxo43 (DRYGAM_R03978, A0A851DQB6), Ube4b (DRYGAM_R05518, A0A851DQL1), Rnf182_0 (DRYGAM_R02490, A0A851DTH9), Ube4a (DRYGAM_R01535, A0A851DU06), Rnf43 (DRYGAM_R04356, A0A851DU98), Nedd4l (DRYGAM_R02316, A0A851DUG5), Siah2 (DRYGAM_R02902, A0A851DUN6), Fbxo32 (DRYGAM_R11347, A0A851DV50), Neurl2 (DRYGAM_R02966, A0A851DVS8), Spsb1 (DRYGAM_R05519, A0A851DWE9), Sh3rf3 (DRYGAM_R03409, A0A851DX16), Hecw2_0 (DRYGAM_R11419, A0A851DY06), Smurf1 (DRYGAM_R05429, A0A851DY22), Ubr2 (DRYGAM_R11939, A0A851DYZ7), Klhl17 (DRYGAM_R00569, A0A851E162), Spop (DRYGAM_R11590, A0A851E1R0), Rnf152 (DRYGAM_R05245, A0A851E1S5), Traf6 (DRYGAM_R04965, A0A851E1V0), Anapc16 (DRYGAM_R09424, A0A851E360), Rnf182_1 (DRYGAM_R12140, A0A851E3L3), Rnf166 (DRYGAM_R08328, A0A851E3U2), Uhrf1 (DRYGAM_R08229, A0A851E439), Rnf20 (DRYGAM_R05065, A0A851E4I6), Rnf2 (DRYGAM_R06063, A0A851E4K5), Rnf138 (DRYGAM_R02718, A0A851E5A5), Anapc2 (DRYGAM_R12101, A0A851E612), Mkrn1_0 (DRYGAM_R12764, A0A851E6C9), Cul3 (DRYGAM_R03172, A0A851E6L0), Klhl3 (DRYGAM_R04904, A0A851E6T2), Trip12 (DRYGAM_R11876, A0A851E845), Asb6 (DRYGAM_R07891, A0A851E906), Dtx3l_0 (DRYGAM_R12544, A0A851E978), Rnf114 (DRYGAM_R00473, A0A851E9X7), Asb10 (DRYGAM_R01658, A0A851EA88), Fbxo5 (DRYGAM_R02105, A0A851EAB2), Fbxo25 (DRYGAM_R01114, A0A851EAJ9), Rnf146 (DRYGAM_R10540, A0A851EBK5), Rnf185 (DRYGAM_R12574, A0A851EBL5), Asb7 (DRYGAM_R08052, A0A851EBX3), Spsb4 (DRYGAM_R02071, A0A851EC03), Klhl25 (DRYGAM_R12808, A0A851EC53), Cbll1 (DRYGAM_R01174, A0A851ECK6), Itch (DRYGAM_R03248, A0A851ECW8), Rad18 (DRYGAM_R03040, A0A851ED00), Spsb3 (DRYGAM_R09740, A0A851EDG2), Dtx4 (DRYGAM_R01824, A0A851EE85), Wsb1 (DRYGAM_R00242, A0A851EFF9), Crbn (DRYGAM_R04769, A0A851EFI0), March11 (DRYGAM_R03588, A0A851EFM1), Tiparp (DRYGAM_R00330, A0A851EFQ6), Socs1_1 (DRYGAM_R07591, A0A851EFR4), Ubac1 (DRYGAM_R12466, A0A851EG72), Kctd21 (DRYGAM_R11542, A0A851EGW2), Nedd4 (DRYGAM_R08789, A0A851EHG1), Mylip (DRYGAM_R01036, A0A851EI13), Socs5 (DRYGAM_R00838, A0A851EI17), Asb1 (DRYGAM_R12697, A0A851EI67), Asb4 (DRYGAM_R10507, A0A851EIL2), Znrf3 (DRYGAM_R00863, A0A851EIL7), March4 (DRYGAM_R10171, A0A851EJP7), Chfr (DRYGAM_R05880, A0A851EJS4), Socs3 (DRYGAM_R04041, A0A851EKM1), Asb11 (DRYGAM_R03194, A0A851EKZ1), Fbxo31 (DRYGAM_R12260, A0A851EL92), Dtx1 (DRYGAM_R04714, A0A851ELI0), Siah3 (DRYGAM_R05111, A0A851ELJ4), Asb2 (DRYGAM_R12916, A0A851EM39), Dtx3l_1 (DRYGAM_R05631, A0A851EM65), Klhl22 (DRYGAM_R04589, A0A851ENE8), Ltn1_0 (DRYGAM_R12806, A0A851ENR7), Siah1 (DRYGAM_R09199, A0A851EPB0), Asb8 (DRYGAM_R03632, A0A851EPE2), Asb18 (DRYGAM_R07550, A0A851EPF2), Prpf19 (DRYGAM_R11155, A0A851EPY1), Cish (DRYGAM_R13011, A0A851EQA7), Ddb1_1 (DRYGAM_R11157, A0A851EQR1), Socs4 (DRYGAM_R07326, A0A851EQX6), Klhl36 (DRYGAM_R08297, A0A851ERN3), Wsb2 (DRYGAM_R04713, A0A851ERW4), Dtx2 (DRYGAM_R08394, A0A851ET89), Asb9 (DRYGAM_R03191, A0A851EUG6), Ltn1_1 (DRYGAM_R12807, A0A851EWM5)
